A KEGG organism pathway
Organism: Desulfarculus baarsii (Prokaryotes > Bacteria > Thermodesulfobacteriota > Desulfarculus)
Projected from a reference pathway through KEGG orthologs, so not all of it need apply to this organism.

Reaction sequence 1:
(1) alpha-D-Glucose => alpha-D-Glucose 6-phosphate. ATP + alpha-D-Glucose <=> ADP + alpha-D-Glucose 6-phosphate (R01786, EC 2.7.1.2). Catalysed by glucokinase: Deba_0396.
(2) alpha-D-Glucose 6-phosphate <=> D-Fructose 6-phosphate (R13199, EC 5.3.1.9). Catalysed by glucose-6-phosphate isomerase: Deba_1918.
(3) D-Fructose 6-phosphate => D-Fructose 1,6-bisphosphate. ATP + D-Fructose 6-phosphate <=> ADP + D-Fructose 1,6-bisphosphate (R00756, EC 2.7.1.11). Catalysed by 6-phosphofructokinase 1: Deba_0708.
(4) D-Fructose 1,6-bisphosphate <=> Glycerone phosphate + D-Glyceraldehyde 3-phosphate (R01068, EC 4.1.2.13). Catalysed by fructose-bisphosphate aldolase, class II: Deba_2234.
(5) Glycerone phosphate <=> D-Glyceraldehyde 3-phosphate. D-Glyceraldehyde 3-phosphate <=> Glycerone phosphate (R01015, EC 5.3.1.1). Catalysed by triosephosphate isomerase (TIM): Deba_1968.
(6) D-Glyceraldehyde 3-phosphate <=> 3-Phospho-D-glyceroyl phosphate. D-Glyceraldehyde 3-phosphate + Orthophosphate + NAD+ <=> 3-Phospho-D-glyceroyl phosphate + NADH + H+ (R01061, EC 1.2.1.12). Catalysed by glyceraldehyde 3-phosphate dehydrogenase (phosphorylating): Deba_0537.
(7) 3-Phospho-D-glyceroyl phosphate <=> 3-Phospho-D-glycerate. ATP + 3-Phospho-D-glycerate <=> ADP + 3-Phospho-D-glyceroyl phosphate (R01512, EC 2.7.2.3). Catalysed by phosphoglycerate kinase: Deba_1967, Deba_0117.
(8) 3-Phospho-D-glycerate <=> 2-Phospho-D-glycerate. 2-Phospho-D-glycerate <=> 3-Phospho-D-glycerate (R01518, EC 5.4.2.11, 5.4.2.12). Catalysed by 2,3-bisphosphoglycerate-dependent phosphoglycerate mutase: Deba_1350, Deba_0570; 2,3-bisphosphoglycerate-independent phosphoglycerate mutase: Deba_2406; 2,3-bisphosphoglycerate-independent phosphoglycerate mutase: Deba_1383.
(9) 2-Phospho-D-glycerate <=> Phosphoenolpyruvate. 2-Phospho-D-glycerate <=> Phosphoenolpyruvate + H2O (R00658, EC 4.2.1.11). Catalysed by enolase 1/2/3: Deba_1998.
(10) Phosphoenolpyruvate => Pyruvate. ATP + Pyruvate <=> ADP + Phosphoenolpyruvate (R00200, EC 2.7.1.40). Catalysed by pyruvate kinase: Deba_1395.

Reaction sequence 2 (genes listed for only part of it):
(1) Pyruvate + Thiamin diphosphate => 2-(alpha-Hydroxyethyl)thiamine diphosphate. Reaction R00014. No gene is listed for this step.
(2) 2-(alpha-Hydroxyethyl)thiamine diphosphate + Enzyme N6-(lipoyl)lysine => [Dihydrolipoyllysine-residue acetyltransferase] S-acetyldihydrolipoyllysine + Thiamin diphosphate. Reaction R03270. No gene is listed for this step.
(3) [Dihydrolipoyllysine-residue acetyltransferase] S-acetyldihydrolipoyllysine <=> Acetyl-CoA + Enzyme N6-(dihydrolipoyl)lysine. Acetyl-CoA + Enzyme N6-(dihydrolipoyl)lysine <=> CoA + [Dihydrolipoyllysine-residue acetyltransferase] S-acetyldihydrolipoyllysine (R02569, EC 2.3.1.12). Catalysed by pyruvate dehydrogenase E2 component (dihydrolipoyllysine-residue acetyltransferase): Deba_2980.
  Alternative to steps 1-3: Pyruvate => Acetyl-CoA. Pyruvate + CoA + NAD+ <=> Acetyl-CoA + CO2 + NADH + H+ (R00209, EC 1.2.1.104). Catalysed by dihydrolipoyl dehydrogenase: Deba_2198, Deba_2981; pyruvate dehydrogenase E2 component (dihydrolipoyllysine-residue acetyltransferase): Deba_2980. Alternatively: 2 Reduced ferredoxin + Acetyl-CoA + CO2 + 2 H+ <=> 2 Oxidized ferredoxin + Pyruvate + CoA (R01196, EC 1.2.7.1, 1.2.7.11). Catalysed by pyruvate ferredoxin oxidoreductase alpha subunit: Deba_3202; pyruvate ferredoxin oxidoreductase beta subunit: Deba_3201; pyruvate ferredoxin oxidoreductase delta subunit: Deba_3203; pyruvate ferredoxin oxidoreductase gamma subunit: Deba_3204; 2-oxoglutarate/2-oxoacid ferredoxin oxidoreductase subunit alpha: Deba_1953, Deba_2361, Deba_2851, Deba_1038; 2-oxoglutarate/2-oxoacid ferredoxin oxidoreductase subunit beta: Deba_1952, Deba_2362, Deba_2850, Deba_1037.
(4) Enzyme N6-(dihydrolipoyl)lysine <=> Enzyme N6-(lipoyl)lysine. Enzyme N6-(dihydrolipoyl)lysine + NAD+ <=> Enzyme N6-(lipoyl)lysine + NADH + H+ (R07618, EC 1.8.1.4). Catalysed by dihydrolipoyl dehydrogenase: Deba_2198, Deba_2981.

Further reactions:
  D-Fructose 1,6-bisphosphate => D-Fructose 6-phosphate. D-Fructose 1,6-bisphosphate + H2O <=> D-Fructose 6-phosphate + Orthophosphate (R00762, EC 3.1.3.11). Catalysed by fructose-1,6-bisphosphatase I: Deba_0942.
  beta-D-Glucose => beta-D-Glucose 6-phosphate. ATP + beta-D-Glucose <=> ADP + beta-D-Glucose 6-phosphate (R01600, EC 2.7.1.2). Catalysed by glucokinase: Deba_0396.
  alpha-D-Glucose 6-phosphate <=> beta-D-Glucose 6-phosphate (R02739, EC 5.3.1.9). Catalysed by glucose-6-phosphate isomerase: Deba_1918.
  alpha-D-Glucose 6-phosphate <=> beta-D-Fructose 6-phosphate (R02740, EC 5.3.1.9). Catalysed by glucose-6-phosphate isomerase: Deba_1918.
  Pyruvate <=> Phosphoenolpyruvate. ATP + Pyruvate + H2O <=> AMP + Phosphoenolpyruvate + Orthophosphate (R00199, EC 2.7.9.2). Catalysed by pyruvate, water dikinase: Deba_3064.
  Pyruvate <=> Phosphoenolpyruvate. ATP + Pyruvate + Orthophosphate <=> AMP + Phosphoenolpyruvate + Diphosphate (R00206, EC 2.7.9.1). Catalysed by pyruvate, orthophosphate dikinase: Deba_1385.
  Acetyl-CoA => Acetate. ATP + Acetate + CoA <=> ADP + Acetyl-CoA + Orthophosphate (R00229, EC 6.2.1.13). Catalysed by acetate---CoA ligase (ADP-forming) subunit alpha: Deba_1111, Deba_1674; acetate---CoA ligase (ADP-forming) subunit beta: Deba_1112, Deba_1675; acetate---CoA ligase (ADP-forming): Deba_2756.
  Acetate => Acetyl-CoA. ATP + Acetate + CoA <=> AMP + Diphosphate + Acetyl-CoA (R00235, EC 6.2.1.1). Catalysed by acetyl-CoA synthetase: Deba_2503, Deba_2122, Deba_3187, Deba_0585, Deba_0305.
  Acetaldehyde <=> Acetate. Acetaldehyde + NAD+ + H2O <=> Acetate + NADH + H+ (R00710, EC 1.2.1.3). Catalysed by aldehyde dehydrogenase (NAD+): Deba_1258.
  D-Glucose 1-phosphate <=> alpha-D-Glucose 6-phosphate (R00959, EC 5.4.2.2). Catalysed by phosphoglucomutase: Deba_0121; phosphomannomutase / phosphoglucomutase: Deba_2695.

This pathway is Glycolysis / Gluconeogenesis - Desulfarculus baarsii.
KEGG pathway dbr00010
Class: Metabolism > Carbohydrate metabolism

Modules complete in this genome:
  Glycolysis, core module involving three-carbon compounds (M00002)
  Glycolysis (Embden-Meyerhof pathway), glucose => pyruvate (M00001)
  Pyruvate oxidation, pyruvate => acetyl-CoA (M00307)
